Organism: Maritimibacter harenae. Proteins placed by automatic annotation (unreviewed entries).

Sub-pathway: sn-glycerol 3-phosphate from glycerol
Step 1 of 1: glycerol kinase (EC 2.7.1.30). Genes: glpK (GQE99_01760, A0A845LV31)
  glycerol + ATP = sn-glycerol 3-phosphate + ADP + H(+) [RHEA:21644]

Pathway: glycerol degradation via glycerol kinase pathway (polyol metabolism) in Maritimibacter harenae.
